MapMan bin: Cell cycle organisation > organelle division > plastid division > peptidoglycan system > UDP-N-acetylmuramic acid pentapeptide formation > enzyme MurC
Species: Physcomitrium patens
Database: MapMan bin assignment (PLAZA 5.0)
Identifier: 13.6.1.8.2.1
Parent bin: Cell cycle organisation > organelle division > plastid division > peptidoglycan system > UDP-N-acetylmuramic acid pentapeptide formation

Genes assigned to this bin (1):
- LOC112275814 (uncharacterized LOC112275814)
